A KEGG organism pathway
Organism: Herbiconiux sp. L3-i23 (Prokaryotes > Bacteria > Actinomycetota > Herbiconiux)
The steps and any description are KEGG's general ones. This genome's genes are matched to them by orthology.

## Reactions
- Eriodictyol => 3-Hydroxyphloretin. Eriodictyol + NADH + H+ <=> 3-Hydroxyphloretin + NAD+ (R13072). Catalysed by flavanone/flavanol-cleaving reductase: L3i23_13640.
- Naringenin => Phloretin. Naringenin + NADH + H+ <=> Phloretin + NAD+ (R13073). Catalysed by flavanone/flavanol-cleaving reductase: L3i23_13640.
- Daidzin => Daidzein. Daidzin + H2O <=> Daidzein + beta-D-Glucose (R13051, EC 3.2.1.21). Catalysed by beta-glucosidase: L3i23_00870, L3i23_02670, L3i23_05010, L3i23_24710.
- Genistin => Genistein. Genistin + H2O <=> Genistein + beta-D-Glucose (R13052, EC 3.2.1.21). Catalysed by beta-glucosidase: L3i23_00870, L3i23_02670, L3i23_05010, L3i23_24710.
- Isoquercitrin => Quercetin. Isoquercitrin + H2O <=> Quercetin + beta-D-Glucose (R13065, EC 3.2.1.21). Catalysed by beta-glucosidase: L3i23_00870, L3i23_02670, L3i23_05010, L3i23_24710.
- Naringenin 7-O-beta-D-glucoside => Naringenin. Naringenin 7-O-beta-D-glucoside + H2O <=> Naringenin + beta-D-Glucose (R13081, EC 3.2.1.21). Catalysed by beta-glucosidase: L3i23_00870, L3i23_02670, L3i23_05010, L3i23_24710.

The pathway described above: Degradation of flavonoids - Herbiconiux sp. L3-i23
KEGG pathway heh00946
Class: Metabolism > Biosynthesis of other secondary metabolites

Flavonoids are polyphenolic compounds with the C6-C3-C6 skeleton structure. Natural flavonoids, including their O-glycoside and C-glycoside forms, are synthesized as plant secondary metabolites and thus ubiquitously found in foods of plant origin. Because of the potential health benefits of dietary flavonoids, there has been much interest in characterizing the involvement of gut microbiome and identifying key metabolites and their interactions. For example, equol metabolized from soy products is known to have estrogenic activity.
